MapMan bin: Cell division > meiotic recombination > meiotic double strand break initiation > meiotic topoisomerase-VI complex > component b/MTOP6b
Species: Cucumis sativus
Database: MapMan bin assignment (MapMan store resource 536)
Identifier: 13.3.2.1.2
Parent bin: Cell division > meiotic recombination > meiotic double strand break initiation > meiotic topoisomerase-VI complex

Genes assigned to this bin (1):
- csav3_2g024630
